DTTP biosynthesis in Sus scrofa

Class: Pyrimidine metabolism. Proteins placed by automatic annotation (unreviewed entries).

Member: thymidylate synthase (EC 2.1.1.45). Genes: TYMS (A0A287AFN2)
  dUMP + (6R)-5,10-methylene-5,6,7,8-tetrahydrofolate = 7,8-dihydrofolate + dTMP [RHEA:12104]
